Peptidoglycan biosynthesis in Phytopseudomonas straminea

Class: Cell wall biogenesis. Proteins placed by automatic annotation (unreviewed entries).

Member: D-alanine--D-alanine ligase (EC 6.3.2.4). Genes: ddl (SAMN05216372_104354, A0A1I1VK10)
  2 D-alanine + ATP = D-alanyl-D-alanine + ADP + phosphate + H(+) [RHEA:11224]
Member: UDP-N-acetylmuramate dehydrogenase (EC 1.3.1.98). Genes: murB (SAMN05216372_102297, A0A1I1T4G9)
  UDP-N-acetyl-alpha-D-muramate + NADP(+) = UDP-N-acetyl-3-O-(1-carboxyvinyl)-alpha-D-glucosamine + NADPH + H(+) [RHEA:12248]
Member: glutamate racemase (EC 5.1.1.3). Genes: murI (SAMN05216372_10761, A0A1I1X616)
  L-glutamate = D-glutamate [RHEA:12813]
Member: UDP-N-acetylmuramoyl-L-alanine--D-glutamate ligase (EC 6.3.2.9). Genes: murD (SAMN05216372_104358, A0A1I1VHT2)
  UDP-N-acetyl-alpha-D-muramoyl-L-alanine + D-glutamate + ATP = UDP-N-acetyl-alpha-D-muramoyl-L-alanyl-D-glutamate + ADP + phosphate + H(+) [RHEA:16429]
Member: UDP-N-acetylglucosamine 1-carboxyvinyltransferase (EC 2.5.1.7). Genes: murA (SAMN05216372_104463, A0A1I1VLF6)
  phosphoenolpyruvate + UDP-N-acetyl-alpha-D-glucosamine = UDP-N-acetyl-3-O-(1-carboxyvinyl)-alpha-D-glucosamine + phosphate [RHEA:18681]
Member: UDP-N-acetylmuramate--L-alanine ligase (EC 6.3.2.8). Genes: murC (SAMN05216372_104355, A0A1I1VHE6)
  UDP-N-acetyl-alpha-D-muramate + L-alanine + ATP = UDP-N-acetyl-alpha-D-muramoyl-L-alanine + ADP + phosphate + H(+) [RHEA:23372]
Member: UDP-N-acetylmuramoyl-L-alanyl-D-glutamate--2,6-diaminopimelate ligase (EC 6.3.2.13). Genes: murE (SAMN05216372_104361, A0A1I1VHF5)
  UDP-N-acetyl-alpha-D-muramoyl-L-alanyl-D-glutamate + meso-2,6-diaminopimelate + ATP = UDP-N-acetyl-alpha-D-muramoyl-L-alanyl-gamma-D-glutamyl-meso-2,6-diaminopimelate + ADP + phosphate + H(+) [RHEA:23676]
Member: peptidoglycan glycosyltransferase (EC 2.4.99.28). Genes: SAMN05216372_101329 (A0A1I1RN27), ftsW (SAMN05216372_104357, A0A1I1VHY0), mrdB (SAMN05216372_104420, A0A1I1VK51), SAMN05216372_10611 (A0A1I1WNC5), mtgA (SAMN05216372_110123, A0A1I1YCM4)
  [GlcNAc-(1->4)-Mur2Ac(oyl-L-Ala-gamma-D-Glu-L-Lys-D-Ala-D-Ala)](n)-di-trans,octa-cis-undecaprenyl diphosphate + beta-D-GlcNAc-(1->4)-Mur2Ac(oyl-L-Ala-gamma-D-Glu-L-Lys-D-Ala-D-Ala)-di-trans,octa-cis-undecaprenyl diphosphate = [GlcNAc-(1->4)-Mur2Ac(oyl-L-Ala-gamma-D-Glu-L-Lys-D-Ala-D-Ala)](n+1)-di-trans,octa-cis-undecaprenyl diphosphate + di-trans,octa-cis-undecaprenyl diphosphate + H(+) [RHEA:23708]
Member: UDP-N-acetylmuramoyl-tripeptide--D-alanyl-D-alanine ligase (EC 6.3.2.10). Genes: murF (SAMN05216372_104360, A0A1I1VHP5)
  D-alanyl-D-alanine + UDP-N-acetyl-alpha-D-muramoyl-L-alanyl-gamma-D-glutamyl-meso-2,6-diaminopimelate + ATP = UDP-N-acetyl-alpha-D-muramoyl-L-alanyl-gamma-D-glutamyl-meso-2,6-diaminopimeloyl-D-alanyl-D-alanine + ADP + phosphate + H(+) [RHEA:28374]
Member: phospho-N-acetylmuramoyl-pentapeptide-transferase (EC 2.7.8.13). Genes: mraY (SAMN05216372_104359, A0A1I1VI71)
  UDP-N-acetyl-alpha-D-muramoyl-L-alanyl-gamma-D-glutamyl-meso-2,6-diaminopimeloyl-D-alanyl-D-alanine + di-trans,octa-cis-undecaprenyl phosphate = di-trans,octa-cis-undecaprenyl diphospho-N-acetyl-alpha-D-muramoyl-L-alanyl-D-glutamyl-meso-2,6-diaminopimeloyl-D-alanyl-D-alanine + UMP [RHEA:28386]
Member: undecaprenyldiphospho-muramoylpentapeptide beta-N-acetylglucosaminyltransferase (EC 2.4.1.227). Genes: murG (SAMN05216372_104356, A0A1I1VI19)
  di-trans,octa-cis-undecaprenyl diphospho-N-acetyl-alpha-D-muramoyl-L-alanyl-D-glutamyl-meso-2,6-diaminopimeloyl-D-alanyl-D-alanine + UDP-N-acetyl-alpha-D-glucosamine = di-trans,octa-cis-undecaprenyl diphospho-[N-acetyl-alpha-D-glucosaminyl-(1->4)]-N-acetyl-alpha-D-muramoyl-L-alanyl-D-glutamyl-meso-2,6-diaminopimeloyl-D-alanyl-D-alanine + UDP + H(+) [RHEA:31227]
Other members. Genes: SAMN05216372_101682 (A0A1I1S3C0), SAMN05216372_10329 (A0A1I1U3A1), ftsI (SAMN05216372_104362, A0A1I1VI42), SAMN05216372_104417 (A0A1I1VJH3), mrdA (SAMN05216372_104421, A0A1I1VJM1), SAMN05216372_10550 (A0A1I1W410), murJ (SAMN05216372_106191, A0A1I1WSH8)
